# C1-metabolism > formate dehydrogenase

Organism: Physcomitrium patens
Source: MapMan bin assignment (MapMan 3, cosmoss V1.6)

Genes assigned to this bin (8):
- Pp1s65_226V6.4
- Pp1s106_16V6.2
- Pp1s142_105V6.1
- Pp1s106_16V6.1
- Pp1s65_226V6.1
- Pp1s65_226V6.3
- Pp1s65_226V6.2
- Pp1s30_116V6.1

Identifier: 25.10
Parent bin: C1-metabolism
